MapMan bin: Protein homeostasis > autophagy > phagophore expansion > membrane shuttling > ATG9-2-18 membrane-recruiting complex > component ATG18
Species: Phyllostachys edulis
Database: MapMan bin assignment (PLAZA 5.0)
Identifier: 19.3.3.5.1.3
Parent bin: Protein homeostasis > autophagy > phagophore expansion > membrane shuttling > ATG9-2-18 membrane-recruiting complex

Genes assigned to this bin (12):
PH02Gene03922, PH02Gene10670, PH02Gene12094, PH02Gene14238, PH02Gene15551, PH02Gene17328, PH02Gene17643, PH02Gene21230, PH02Gene21774, PH02Gene25960, PH02Gene27630, PH02Gene40945
